Folate transport and metabolism - Flammeovirga sp. MY04
KEGG pathway flm04981
Organism: Flammeovirga sp. MY04 (Prokaryotes > Bacteria > Bacteroidota > Flammeovirga)
Genes are placed on KEGG's reference pathway by orthology. The organism may not use every step.
Class: Organismal Systems > Digestive system

[Genes]
* MY04_1953: 5-formyltetrahydrofolate cyclo-ligase [K01934; EC 6.3.3.2]
* MY04_2910: dihydrofolate reductase [K00287; EC 1.5.1.3]
* MY04_3283: serine hydroxymethyltransferase [K00600; EC 2.1.2.1]
* MY04_1877: thymidylate synthase [K00560; EC 2.1.1.45]
* mmuM (MY04_0424): homocysteine S-methyltransferase [K00547; EC 2.1.1.10]
* metH (MY04_0709): methionine synthase [K00548; EC 2.1.1.13]
